Organism: Pedobacter psychrophilus. Proteins placed by automatic annotation (unreviewed entries).

Sub-pathway: L-glutamate from L-proline
Step 2 of 2: L-glutamate gamma-semialdehyde dehydrogenase (EC 1.2.1.88). Genes: A5893_15815 (A0A179DB88)
  L-glutamate 5-semialdehyde + NAD(+) + H2O = L-glutamate + NADH + 2 H(+) [RHEA:30235]

Pathway: L-proline degradation into L-glutamate (amino-acid degradation) in Pedobacter psychrophilus.
